Organism: Anthoceros agrestis
Source: MapMan bin assignment (PLAZA 5.0)

Phosphorylation (8):
AagrBONN_evm.TU.Sc2ySwM_340.2092, AagrBONN_evm.TU.Sc2ySwM_340.2093, AagrBONN_evm.TU.Sc2ySwM_340.756, AagrBONN_evm.TU.Sc2ySwM_344.3722, AagrBONN_evm.TU.Sc2ySwM_344.4529, AagrBONN_evm.TU.Sc2ySwM_362.4, AagrBONN_evm.TU.Sc2ySwM_362.5, AagrBONN_evm.TU.Sc2ySwM_368.1797

Dephosphorylation (3):
AagrBONN_evm.TU.Sc2ySwM_228.3021, AagrBONN_evm.TU.Sc2ySwM_340.355, AagrBONN_evm.TU.Sc2ySwM_368.1987

Hydrolysis and phosphorolysis (13):
AagrBONN_evm.TU.Sc2ySwM_117.1791, AagrBONN_evm.TU.Sc2ySwM_117.3187, AagrBONN_evm.TU.Sc2ySwM_117.70, AagrBONN_evm.TU.Sc2ySwM_228.1041, AagrBONN_evm.TU.Sc2ySwM_228.1638, AagrBONN_evm.TU.Sc2ySwM_228.4076, AagrBONN_evm.TU.Sc2ySwM_344.2278, AagrBONN_evm.TU.Sc2ySwM_344.408, AagrBONN_evm.TU.Sc2ySwM_362.1200, AagrBONN_evm.TU.Sc2ySwM_362.1621, AagrBONN_evm.TU.Sc2ySwM_362.2612, AagrBONN_evm.TU.Sc2ySwM_362.2644, AagrBONN_evm.TU.Sc2ySwM_368.1756

Sugar translocation (2):
AagrBONN_evm.TU.Sc2ySwM_368.2297 AagrBONN_evm.TU.Sc2ySwM_228.477

Maltose (3):
AagrBONN_evm.TU.Sc2ySwM_117.2070, AagrBONN_evm.TU.Sc2ySwM_344.1228, AagrBONN_evm.TU.Sc2ySwM_228.142

MapMan bin: Carbohydrate metabolism > starch metabolism > degradation
Identifier: 3.2.3
Parent bin: Carbohydrate metabolism > starch metabolism
Child terms with annotated genes: Carbohydrate metabolism > starch metabolism > degradation > phosphorylation (8); Carbohydrate metabolism > starch metabolism > degradation > dephosphorylation (3); Carbohydrate metabolism > starch metabolism > degradation > hydrolysis and phosphorolysis (13); Carbohydrate metabolism > starch metabolism > degradation > sugar translocation (2); Carbohydrate metabolism > starch metabolism > degradation > maltose metabolism (3)
